A pathway in Rattus norvegicus.

Steps of the pathway (the order is not curated; it follows the arrows of the diagram):
1. FA Anchor complex binds CENPS (PMID 35596788)
2. FA Anchor complex binds CENPX (PMID 35596788)
3. FA Anchor complex binds Faap24 (PMID 35596788)
4. FA Anchor complex binds Fancm (PMID 35596788)
5. Fancm binds FA Core complex (PMID 35596788)
6. Fancm binds Fancf (PMID 35596788)
7. FA Core complex binds CEF subcomplex (PMID 35596788)
8. FA Core complex binds BL100 subcomplex (PMID 35596788)
9. FA Core complex binds AG20 subcomplex (PMID 35596788)
10. CEF subcomplex binds Fancf (PMID 35596788)
11. CEF subcomplex binds Fancc (PMID 35596788)
12. CEF subcomplex binds Fance (PMID 35596788)
13. Fancc binds ID2 complex (PMID 35596788)
14. ID2 complex binds Fanci (PMID 35596788)
15. ID2 complex binds Fancd2 (PMID 35596788)
16. ID2 complex binds ERCC1-ERCC4 (The ubiquitinated ID2 complex promotes ICL unhooking by the XPF-ERCC endonuclease supported by a scaffold protein (SLX4. figure 2); PMID 35596788)
17. Fancd2 binds Mcm2 (PMID 23993743)
18. ERCC1-ERCC4 binds Ercc1 (PMID 35596788)
19. ERCC1-ERCC4 binds Ercc4 (Ercc4l1) (PMID 35596788)
20. Fance binds ID2 complex (PMID 35596788)
21. Fance binds Fancd2 (PMID 24451376)
22. BL100 subcomplex binds Fancb (PMID 35596788)
23. BL100 subcomplex binds Fancl (PMID 35596788)
24. BL100 subcomplex binds Faap100 (PMID 35596788)
25. Fancl binds ID2 complex (PMID 35596788)
26. AG20 subcomplex binds Fancg (PMID 35596788)
27. AG20 subcomplex binds Fanca (PMID 35596788)
28. AG20 subcomplex binds Faap20 (PMID 35596788)
29. Fanca binds Faap100 (PMID 17396147)
30. Fanca binds Smarca4 (PMID 11726552)
31. Faap20 binds Rev1 (PMID 35596788)
32. Faap20 binds Fancd2 (PMID 27277787)
33. Atr binds Fancm (PMID 35596788)
34. Atr binds Fanci (PMID 35596788)
35. Atr binds Fancd2 (PMID 35596788)
36. Atm binds Fancm (PMID 35596788)
37. Atm binds Fanci (PMID 35596788)
38. Atm binds Fancd2 (PMID 35596788)
39. Hsp90b1 binds Fancc (PMID 9596688)
40. Ube2t binds Fancl (PMID 35596788)
41. Uhrf1 binds ID2 complex (PMID 35596788)
42. PSMB3 binds Fancd2 (PMID 17671210)
43. Uhrf2 binds ID2 complex (PMID 35596788)
44. PTEN binds Fancd2 (PMID 27819275)
45. Usp1 binds ID2 complex (PMID 35596788)
46. Fan1 binds ID2 complex (PMID 35596788)
47. Egfr binds Fancd2 (PMID 23966292)
48. Men1 binds Fancd2 (PMID 12874027)
49. Cebpd binds Fancd2 (PMID 20805509)
50. Ctdp1 binds Fanci (PMID 31240132)
51. Slx4 binds ERCC1-ERCC4 (PMID 35596788)
52. Brip1 (Ints2) binds Fancd2 (PMID 25659033)
53. Brip1 (Ints2) binds Brca2 (PMID 25659033)
54. Brip1 (Ints2) binds Brca1 (PMID 35596788)
55. Brca2 binds Fancd2 (PMID 25659033)
56. Brca1 binds Brca2 (PMID 35596788)
57. Brca1 binds Rad51 (PMID 35596788)
58. Brca1 binds Palb2 (PMID 35596788)
59. Palb2 binds Brca2 (PMID 35596788)
60. Dclre1b binds Fancd2 (PMID 23863462)
61. Dclre1b binds Brca1 (PMID 23863462)
62. Rad51c binds Brca2 (PMID 35596788)
63. Rad51c binds Palb2 (PMID 35596788)
64. Xrcc2 binds Rad51 (PMID 35596788)
65. MDC1 binds Palb2 (PMID 27277787)
66. Mre11 binds Fancd2 (PMID 19609304)
67. Mre11 binds Rad50 (PMID 19609304)
68. Rad50 binds Fancd2 (PMID 19609304)
69. Rad50 binds Nbn (PMID 19609304)
70. Nbn binds Mre11 (PMID 19609304)
71. Nbn binds Fancd2 (PMID 19609304)

Also drawn, without a connecting line: Mad2l2; Rfwd3

Gene products (49): Brca2, Ube2t, Smarca4, Hsp90b1, Mre11, Cenpx, Cebpd, Mdc1, Cenps, Men1, Egfr, Ctdp1, Fancm, Psmb3, Nbn, Rad50, Rev1, Mcm2, Faap20, Fanca, Fancb, Faap24, Fancg, Fancl, Fancc, Brca1, Faap100, Fanci, Fancd2, Fance, Fancf, Dclre1b, Xrcc2, Palb2, Rad51, Slx4, Pten, Atm, Ercc4l1, Ints2, Rad51c, Mad2l2, Rfwd3, Uhrf1, Uhrf2, Fan1, Usp1, Atr, Ercc1

Pathway name: Fanconi anemia
Organism: Rattus norvegicus. WikiPathways WP5465.
This pathway was inferred from Homo sapiens pathway WP5465.gpml (WP5465_r139854) with a 89.0% conversion rate.
Classified as: Fanconi anemia

The Fanconi anemia pathway is a biochemical network that helps repair DNA, replicate DNA, and perform other cellular functions. The pathway's main function is to remove DNA interstrand crosslinks (ICLs), which are barriers that can prevent DNA replication and genetic transcription. The Fanconi anemia pathway uses components from other DNA repair processes, including: Homologous recombination (HR), Nucleotide excision repair (NER), and Translesion synthesis (TLS). The pathway also helps stabilize replication forks and regulate cytokinesis.

Diagram labels: Legend; Gene; Fanconi anemia complementation group; (Sub)Complex
Literature for components:
- Brca2: PMID 38023254
- Ube2t: PMID 38023254
- Smarca4: PMID 11726552
- Hsp90b1: PMID 9596688
- Mre11: PMID 19609304
- CENPX: PMID 35596788
- Cebpd: PMID 20805509
- MDC1: PMID 27277787
- CENPS: PMID 35596788
- Men1: PMID 12874027
- Egfr: PMID 23966292
- Ctdp1: PMID 31240132
- Fancm: PMID 38023254
- PSMB3: PMID 17671210
- Nbn: PMID 19609304
- Rev1: PMID 22266823
- Mcm2: PMID 23993743
- Faap20: PMID 22266823
- Fanca: PMID 38023254
- Fancb: PMID 38023254
- Faap24: PMID 38023254
- Fancg: PMID 38023254
- Fancl: PMID 38023254
- Fancc: PMID 38023254
- Brca1: PMID 38023254
- Faap100: PMID 38023254
- Fanci: PMID 38023254
- Fancd2: PMID 38023254
- Fance: PMID 38023254
- Fancf: PMID 38023254
- FA Core complex: PMID 35596788
- Dclre1b: PMID 23863462
- Xrcc2: PMID 38023254
- Palb2: PMID 38023254
- Rad51: PMID 38023254
- Slx4: PMID 38023254
- PTEN: PMID 27819275
- Atm: PMID 35596788
- Ercc4 (Ercc4l1): PMID 38023254
- Brip1 (Ints2): PMID 38023254
- Rad51c: PMID 38023254
- AG20 subcomplex: PMID 35596788
- CEF subcomplex: PMID 35596788
- BL100 subcomplex: PMID 35596788
- FA Anchor complex: PMID 35596788
- ID2 complex: PMID 35596788
- Mad2l2: PMID 35596788
- Rfwd3: PMID 35596788
- Uhrf1: PMID 35596788
- Uhrf2: PMID 35596788
- Fan1: PMID 35596788
- Usp1: PMID 35596788
- Atr: PMID 35596788
- ERCC1-ERCC4: PMID 35596788
- Ercc1: PMID 35596788
References:
- Raghunandan M et al. . PMID 25659033
- Kim H et al. (2012) Regulation of Rev1 by the Fanconi anemia core complex DOI: 10.1038/nsmb.2222. PMID 22266823
- Bick G et al. (2017) Coordination of the recruitment of the FANCD2 and PALB2 Fanconi anemia proteins by an ubiquitin signaling network. DOI: 10.1007/s00412-016-0602-9. PMID 27277787
- Ling C et al. (2007) FAAP100 is essential for activation of the Fanconi anemia-associated DNA damage response pathway. EMBO J. PMID 17396147
- Jacquemont C et al. (2007) Proteasome function is required for DNA damage response and fanconi anemia pathway activation DOI: 10.1158/0008-5472.CAN-07-1015. PMID 17671210
- Roques C et al. (2009) MRE11-RAD50-NBS1 is a critical regulator of FANCD2stability and function during DNA double-strand break repair DOI: 10.1038/emboj.2009.193. PMID 19609304
- Wang J et al. (2010) CCAAT/enhancer binding protein delta (C/EBPdelta, CEBPD)-mediated nuclear import of FANCD2 by IPO4 augments cellular response to DNA damage. DOI: 10.1073/pnas.1002603107. PMID 20805509
- Zhao J et al. (2023) Research progress of the Fanconi anemia pathway and premature ovarian insufficiency†. DOI: 10.1093/biolre/ioad110. PMID 37669135
- Hu WF et al. (2019) CTDP1 regulates breast cancer survival and DNA repair through BRCT-specific interactions with FANCI DOI: 10.1038/s41420-019-0185-3. PMID 31240132
- Pfäffle HN et al. (2013) EGFR-activating mutations correlate with a Fanconi anemia-like cellular phenotype that includes PARP inhibitor sensitivity. DOI: 10.1158/0008-5472.CAN-13-0044. PMID 23966292
- Mason JM et al. (2013) The SNM1B/APOLLO DNA nuclease functions in resolution of replication stress and maintenance of common fragile site stability DOI: 10.1093/hmg/ddt340. PMID 23863462
- Hoshino T et al. (1998) Molecular chaperone GRP94 binds to the Fanconi anemia group C protein and regulates its intracellular expression . PMID 9596688
- Peake JD et al. (2022) Fanconi anemia: current insights regarding epidemiology, cancer, and DNA repair DOI: 10.1007/s00439-022-02462-9. PMID 35596788
- Jin S et al. (2003) Menin associates with FANCD2, a protein involved in repair of DNA damage . PMID 12874027
- Lossaint G et al. (DOI: 10.1016/j.molcel.2013.07.023) FANCD2 binds MCM proteins and controls replisome function upon activation of s phase checkpoint signaling. Mol Cell. PMID 23993743
- Mamrak NE et al. (2017) Recent discoveries in the molecular pathogenesis of the inherited bone marrow failure syndrome Fanconi anemia. DOI: 10.1016/j.blre.2016.10.002. PMID 27760710
- Vuono EA et al. (2016) The PTEN phosphatase functions cooperatively with the Fanconi anemia proteins in DNA crosslink repair DOI: 10.1038/srep36439. PMID 27819275
- Polito D et al. (2014) The carboxyl terminus of FANCE recruits FANCD2 to the Fanconi Anemia (FA) E3 ligase complex to promote the FA DNA repair pathway. DOI: 10.1074/jbc.M113.533976. PMID 24451376
- Kaljunen H et al. (2023) Fanconi anemia pathway regulation by FANCI in prostate cancer . PMID 38023254
- Otsuki T et al. (2001) Fanconi anemia protein, FANCA, associates with BRG1, a component of the human SWI/SNF complex. DOI: 10.1093/hmg/10.23.2651. PMID 11726552